# autosomal recessive cerebellar ataxia

Organism: Mus musculus
Source: Rat Genome Database disease ontology annotations
Evidence codes: ISO sequence orthology

A cerebellar ataxia that has material basis in autosomal recessive inheritance.

Genes annotated directly (4):
- Ercc4 (excision repair cross-complementing rodent repair deficiency, complementation group 4): ISO from ClinVar PMID:20221251
- Septin11 (septin 11): ISO from ClinVar PMID:25741868
- Twnk (twinkle mtDNA helicase): ISO from ClinVar PMID:25741868
- Vps13d (vacuolar protein sorting 13D): ISO from ClinVar PMID:25741868

Further genes annotated to more specific terms (71):
- 4930550C14Rik (RIKEN cDNA 4930550C14 gene)
- Agtr1a (angiotensin II receptor, type 1a)
- Ankfy1 (ankyrin repeat and FYVE domain containing 1)
- Ano10 (anoctamin 10)
- Apoa1 (apolipoprotein A-I)
- Apob (apolipoprotein B)
- Aptx (aprataxin)
- Atcay (ATCAY kinesin light chain interacting caytaxin)
- Atg5 (autophagy related 5)
- Atg7 (autophagy related 7)
- Atm (ataxia telangiectasia mutated)
- Atp8a2 (ATPase, aminophospholipid transporter-like, class I, type 8A, member 2)
- Bak1 (BCL2-antagonist/killer 1)
- Bax (BCL2-associated X protein)
- Bik (BCL2-interacting killer)
- Braf (B-Raf proto-oncogene, serine/threonine kinase)
- Ca8 (carbonic anhydrase 8)
- Coa7 (cytochrome c oxidase assembly factor 7)
- Coq8a (coenzyme Q8A)
- Cwf19l1 (CWF19 like cell cycle control factor 1)
- Eif2a (eukaryotic translation initiation factor 2A)
- Fxn (frataxin)
- Gdap2 (ganglioside-induced differentiation-associated-protein 2)
- Grid2 (glutamate receptor, ionotropic, delta 2)
- Grm1 (glutamate receptor, metabotropic 1)
- Hdac4 (histone deacetylase 4)
- Hlcs (holocarboxylase synthetase (biotin- [propriony-Coenzyme A-carboxylase (ATP-hydrolysing)] ligase))
- Ifng (interferon gamma)
- Il2 (interleukin 2)
- Il6 (interleukin 6)
- Mre11a (MRE11A homolog A, double strand break repair nuclease)
- Msh6 (mutS homolog 6)
- mt-Cytb (cytochrome b, mitochondrial)
- mt-Nd1 (NADH dehydrogenase 1, mitochondrial)
- Ndufv1 (NADH:ubiquinone oxidoreductase core subunit V1)
- Palb2 (partner and localizer of BRCA2)
- Pcna (proliferating cell nuclear antigen)
- Pik3r5 (phosphoinositide-3-kinase regulatory subunit 5)
- Pitrm1 (pitrilysin metallepetidase 1)
- Pmpca (peptidase (mitochondrial processing) alpha)
- Pnkp (polynucleotide kinase 3'- phosphatase)
- Prdx3 (peroxiredoxin 3)
- Prkcg (protein kinase C, gamma)
- Rnu12 (RNA U12, small nuclear)
- Rubcn (RUN domain and cysteine-rich domain containing, Beclin 1-interacting protein)
- Sacs (sacsin)
- Scyl1 (SCY1-like 1 (S. cerevisiae))
- Setx (senataxin)
- Sil1 (SIL1 nucleotide exchange factor)
- Skor2 (SKI family transcriptional corepressor 2)
- Slc9a1 (solute carrier family 9 (sodium/hydrogen exchanger), member 1)
- Snx14 (sorting nexin 14)
- Sptbn2 (spectrin beta, non-erythrocytic 2)
- Stub1 (STIP1 homology and U-Box containing protein 1)
- Syne1 (spectrin repeat containing, nuclear envelope 1)
- Syt14 (synaptotagmin XIV)
- Tdp1 (tyrosyl-DNA phosphodiesterase 1)
- Tdp2 (tyrosyl-DNA phosphodiesterase 2)
- Tgfbr1 (transforming growth factor, beta receptor I)
- Thg1l (tRNA-histidine guanylyltransferase 1-like (S. cerevisiae))
- Tmem240 (transmembrane protein 240)
- Tpp1 (tripeptidyl peptidase I)
- Trpv4 (transient receptor potential cation channel, subfamily V, member 4)
- Ttpa (tocopherol (alpha) transfer protein)
- Uba5 (ubiquitin-like modifier activating enzyme 5)
- Vldlr (very low density lipoprotein receptor)
- Vps41 (VPS41 HOPS complex subunit)
- Vwa3b (von Willebrand factor A domain containing 3B)
- Wdr81 (WD repeat domain 81)
- Wwox (WW domain-containing oxidoreductase)
- Xrcc1 (X-ray repair complementing 1)

Identifier: DOID:0050950
Parent terms: is a autosomal recessive disease; is a cerebellar ataxia
Child terms with annotated genes: early-onset ataxia with oculomotor apraxia and hypoalbuminemia (3); Charlevoix-Saguenay spastic ataxia (3); cerebellar ataxia, impaired intellectual development, and dysequilibrium syndrome (4); autosomal recessive spinocerebellar ataxia 10 (1); ataxia-oculomotor apraxia 3 (1); Cayman type cerebellar ataxia (1); primary coenzyme Q10 deficiency 4 (1); autosomal recessive spinocerebellar ataxia 28 (1); autosomal recessive spinocerebellar ataxia 29 (1); autosomal recessive spinocerebellar ataxia 30 (1); autosomal recessive spinocerebellar ataxia 31 (1); autosomal recessive spinocerebellar ataxia 32 (1); autosomal recessive spinocerebellar ataxia 33 (1); autosomal recessive spinocerebellar ataxia 34 (1); Valence-Farazi cerebellar ataxia syndrome (1); autosomal recessive spinocerebellar ataxia 16 (1); autosomal recessive spinocerebellar ataxia 18 (1); autosomal recessive spinocerebellar ataxia 15 (1); autosomal recessive spinocerebellar ataxia 14 (2); autosomal recessive spinocerebellar ataxia 7 (1); autosomal recessive spinocerebellar ataxia 12 (1); autosomal recessive spinocerebellar ataxia 2 (1); autosomal recessive spinocerebellar ataxia 13 (1); autosomal recessive spinocerebellar ataxia 11 (1); autosomal recessive spinocerebellar ataxia 17 (1); autosomal recessive spinocerebellar ataxia 19 (1); autosomal recessive spinocerebellar ataxia 20 (2); mitochondrial DNA depletion syndrome 7 (1); Marinesco-Sjogren syndrome (2); autosomal recessive spinocerebellar ataxia 25 (1); autosomal recessive spinocerebellar ataxia 26 (1); ataxia-oculomotor apraxia 4 (1); familial isolated deficiency of vitamin E (4); autosomal recessive spinocerebellar ataxia 21 (2); autosomal recessive spinocerebellar ataxia 4 (1); autosomal recessive spinocerebellar ataxia 23 (1); autosomal recessive spinocerebellar ataxia 22 (1); autosomal recessive spinocerebellar ataxia 24 (1); autosomal recessive spinocerebellar ataxia 27 (1); autosomal recessive spinocerebellar ataxia 8 (3); ataxia telangiectasia (15); Friedreich ataxia (3); Autosomal Recessive Spinocerebellar Ataxia with Axonal Neuropathy (4)
